Organism: Enterococcus caccae ATCC BAA-1240. Proteins placed by automatic annotation (unreviewed entries).

Other members. Genes: efp (UC7_02140, R3WAW9)

Pathway: polypeptide chain elongation (protein biosynthesis) in Enterococcus caccae ATCC BAA-1240.
